Biotin metabolism in unclassified Acidaminococcaceae (metagenomic species pangenome msp_0119)
Subsystem of Gut microbiome atlas model msp_0119, a genome-scale metabolic model of unclassified Acidaminococcaceae (metagenomic species pangenome msp_0119). It holds 6 reactions.
The model file names no subsystems; reactions are grouped by the subsystem or pathway that their identifiers have in BiGG, VMH, KEGG or MetaCyc, so a group may be only a fragment of its pathway.

1. Biotin:CoA ligase (AMP-forming), EC 6.2.1.11, 6.3.4.9, 6.3.4.10, 6.3.4.11, 6.3.4.15
   PPi + Biotinyl-5-AMP -> ATP + H+ + BIOT  (cytosol)

2. 7,8-Diaminononanoate:carbon-dioxide cyclo-ligase, EC 6.3.3.3
   ATP + CO2 + 7-8-Diaminononanoate -> ADP + Phosphate + 3 H+ + Dethiobiotin  (cytosol)

3. 6-Carboxyhyxanoate:CoA ligase (AMP-forming), EC 6.2.1.14
   ATP + CoA + H+ + Pimelate -> PPi + AMP + Pimeloyl-CoA  (cytosol)

4. 6-Carboxyhexanoyl-CoA:L-alanine C-carboxyhexanoyltransferase, EC 2.3.1.47
   L-Alanine + H+ + Pimeloyl-CoA -> CoA + CO2 + 8-Amino-7-oxononanoate  (cytosol)

5. S-Adenosyl-L-methionine:8-amino-7-oxononanoate aminotransferase, EC 2.6.1.62
   7-8-Diaminononanoate + S-Adenosyl-4-methylthio-2-oxobutanoate -> S-Adenosyl-L-methionine + 8-Amino-7-oxononanoate  (cytosol)

6. Biotinyl-5'-AMP:apo-[carboxylase] ligase (AMP-forming), EC 6.3.4.9, 6.3.4.10, 6.3.4.11, 6.3.4.15
   Biotinyl-5-AMP + Apo-[carboxylase] -> AMP + Holo-[carboxylase]  (cytosol)